A/V-type ATP synthase in Blautia hansenii DSM 20583

Genome GCF_002222595.2 (Clostridia); 7 of 8 orthologous groups present.

- NtpA, Archaeal/vacuolar-type H+-ATPase catalytic subunit A/Vma1 (COG1155; EC 7.1.2.2): CGC63_RS02040 (WP_004221417.1, 588 aa), CGC63_RS13830 (WP_004220450.1, 588 aa)
- NtpB, Archaeal/vacuolar-type H+-ATPase subunit B/Vma2 (COG1156; EC 7.1.2.2): CGC63_RS02045 (WP_004221416.1, 457 aa), CGC63_RS13835 (WP_004220452.1, 461 aa)
- NtpI, Archaeal/vacuolar-type H+-ATPase subunit I/STV1 (COG1269; EC 7.1.2.2): CGC63_RS02015 (WP_004221430.1, 678 aa), CGC63_RS13810 (WP_004220443.1, 651 aa)
- NtpE, Archaeal/vacuolar-type H+-ATPase subunit E/Vma4 (COG1390; EC 7.1.2.2): CGC63_RS02025 (WP_004221426.1, 197 aa), CGC63_RS13825 (WP_004220449.1, 195 aa)
- NtpD, Archaeal/vacuolar-type H+-ATPase subunit D/Vma8 (COG1394; EC 7.1.2.2): CGC63_RS02050 (WP_040351031.1, 223 aa), CGC63_RS13840 (WP_004220453.1, 205 aa)
- NtpF, Archaeal/vacuolar-type H+-ATPase subunit F/Vma7 (COG1436; EC 7.1.2.2): CGC63_RS02035 (WP_004221420.1, 106 aa), CGC63_RS13820 (WP_004220447.1, 102 aa)
- NtpC, Archaeal/vacuolar-type H+-ATPase subunit C/Vma6 (COG1527; EC 7.1.2.2): CGC63_RS02030 (WP_004221423.1, 325 aa), CGC63_RS13805 (WP_004220441.1, 346 aa)
Not found in this genome: NtpH (COG2811)
